A KEGG organism pathway
Organism: Crocodylus porosus (Australian saltwater crocodile) (Eukaryotes > Animals > Reptiles > Crocodylia)
Derived from the reference map by orthology, which does not show that the pathway is active here.

## Interactions and regulation (reference wiring, genes placed by orthology)
CD80/CD86 activates CD28 by binding.
109306820 [MHC2] activates IGLL5 by binding.
TNFSF13B activates TNFRSF13B, TNFRSF17 and TNFRSF13C by binding.
MADCAM1 binds ITGA4.
CXCL12 binds CXCR4.
CCL28 binds CCR10.
CD40LG activates CD40 by binding.
ICOSLG activates 109323210 [ICOS]/109305612 [ICOS] by binding.
IL15 binds IL15RA.

## Genes
CD80 (109305675): T-lymphocyte activation antigen CD80 isoform X1 [K05412]
CD86 (109316226): T-lymphocyte activation antigen CD86 [K05413]
109306820: DLA class II histocompatibility antigen, DR-1 beta chain-like [K06752]
CD28 (109323246): T-cell-specific surface glycoprotein CD28 [K06470]
IGLL5 (109319011): immunoglobulin lambda-like polypeptide 5 [K10785]
IL6 (109307916): interleukin-6 [K05405]
IL10 (109317713): interleukin-10 [K05443]
TNFSF13B (109306324): tumor necrosis factor ligand superfamily member 13B [K05476]
TNFRSF13B (109314832): tumor necrosis factor receptor superfamily member 13B [K05150]
TNFRSF17 (109313524): tumor necrosis factor receptor superfamily member 17 [K05153]
TNFRSF13C (109316747): tumor necrosis factor receptor superfamily member 13C [K05151]
AICDA (109316235): single-stranded DNA cytosine deaminase [K10989; EC 3.5.4.38]
CD40 (109313126): tumor necrosis factor receptor superfamily member 5 isoform X1 [K03160]
CD40LG (109311015): CD40 ligand [K03161]
109323210: inducible T-cell costimulator-like [K06713]
109305612: uncharacterized protein LOC109305612 isoform X1 [K06713]
ICOSLG (109305883): ICOS ligand isoform X1 [K06710]
CCR9 (109322270): C-C chemokine receptor type 9 [K04184]
ITGA4 (109322850): integrin alpha-4 [K06483]
CXCL12 (109324021): stromal cell-derived factor 1 [K10031]
CXCR4 (109323157): C-X-C chemokine receptor type 4 [K04189]
CCL28 (109307876): C-C motif chemokine 28 [K05513]
CCR10 (109320377): C-C chemokine receptor type 10 [K04185]
MADCAM1 (109312279): mucosal addressin cell adhesion molecule 1 [K06779]
MAP3K14 (109323075): mitogen-activated protein kinase kinase kinase 14 [K04466; EC 2.7.11.25]
IL15 (109309629): interleukin-15 isoform X1 [K05433]
IL15RA (109316017): interleukin-15 receptor subunit alpha [K05074]
PIGR (109317920): polymeric immunoglobulin receptor [K13073]

The pathway described above: Intestinal immune network for IgA production - Crocodylus porosus (Australian saltwater crocodile)
KEGG pathway cpoo04672
Class: Organismal Systems > Immune system
